Organism: Tarenaya hassleriana
Source: MapMan bin assignment (PLAZA 5.0)

Component TAF5 (1):
THA.LOC104814991

Component TAF6 (2):
THA.LOC104815714, THA.LOC104801015

Component TAF9 (1):
THA.LOC104810368

Component TAF10 (2):
THA.LOC104819944, THA.LOC104803866

Component TAF12 (3):
THA.LOC104808053, THA.LOC104813958, THA.LOC104816386

MapMan bin: RNA biosynthesis > RNA polymerase II-dependent transcription > transcription co-activation > TAF module shared with SAGA/TFIId complexes
Identifier: 15.3.4.1
Parent bin: RNA biosynthesis > RNA polymerase II-dependent transcription > transcription co-activation
Child terms with annotated genes: RNA biosynthesis > RNA polymerase II-dependent transcription > transcription co-activation > TAF module shared with SAGA/TFIId complexes > component TAF5 (1); RNA biosynthesis > RNA polymerase II-dependent transcription > transcription co-activation > TAF module shared with SAGA/TFIId complexes > component TAF6 (2); RNA biosynthesis > RNA polymerase II-dependent transcription > transcription co-activation > TAF module shared with SAGA/TFIId complexes > component TAF9 (1); RNA biosynthesis > RNA polymerase II-dependent transcription > transcription co-activation > TAF module shared with SAGA/TFIId complexes > component TAF10 (2); RNA biosynthesis > RNA polymerase II-dependent transcription > transcription co-activation > TAF module shared with SAGA/TFIId complexes > component TAF12 (3)
